Pathway: Nitrotoluene degradation - Trabulsiella odontotermitis
KEGG pathway toe00633
Organism: Trabulsiella odontotermitis (Prokaryotes > Bacteria > Enterobacteria > Trabulsiella)
Derived from the reference map by orthology, which does not show that the pathway is active here.
Class: Metabolism > Xenobiotics biodegradation and metabolism

Reactions:
  Trinitrotoluene => 4-Hydroxylamino-2,6-dinitrotoluene. Trinitrotoluene + 2 NADPH + 2 H+ <=> 4-Hydroxylamino-2,6-dinitrotoluene + 2 NADP+ + H2O (R08014, EC 1.-.-.-). Catalysed by nitroreductase: nfsA (QMG90_14120); nitroreductase / dihydropteridine reductase: nfsB (QMG90_15465).
  2,4-Diamino-6-nitrotoluene <=> 2,4-Diamino-6-hydroxylaminotoluene (R08034, EC 1.12.99.6, 1.2.7.4). Catalysed by anaerobic carbon-monoxide dehydrogenase iron sulfur subunit: QMG90_04305; anaerobic carbon-monoxide dehydrogenase catalytic subunit: cooS (QMG90_04310); hydrogenase large subunit: hybC (QMG90_09200); hydrogenase small subunit: hybO (QMG90_09185).
  Trinitrotoluene => 4-Hydroxylamino-2,6-dinitrotoluene. Trinitrotoluene + 2 NADH + 2 H+ <=> 4-Hydroxylamino-2,6-dinitrotoluene + 2 NAD+ + H2O (R08017, EC 1.-.-.-). Catalysed by nitroreductase: nfsA; nitroreductase / dihydropteridine reductase: nfsB.
  Trinitrotoluene => 2-Hydroxylamino-4,6-dinitrotoluene. Trinitrotoluene + 2 NADH + 2 H+ <=> 2-Hydroxylamino-4,6-dinitrotoluene + 2 NAD+ + H2O (R08042, EC 1.-.-.-). Catalysed by nitroreductase: nfsA; nitroreductase / dihydropteridine reductase: nfsB.
